Glycogen biosynthesis in Microbacterium lushaniae

Class: Glycan biosynthesis. Proteins placed by automatic annotation (unreviewed entries).

Member: glucose-1-phosphate adenylyltransferase (EC 2.7.7.27). Genes: glgC (F6J85_07580, A0A5J6L3G6)
  alpha-D-glucose 1-phosphate + ATP + H(+) = ADP-alpha-D-glucose + diphosphate [RHEA:12120]
Member: maltokinase (EC 2.7.1.175). Genes: F6J85_01610 (A0A5J6L0H0), F6J85_10755 (A0A5J6L574)
  D-maltose + ATP = alpha-maltose 1-phosphate + ADP + H(+) [RHEA:31915]
Other members. Genes: glgB (F6J85_09825, A0A5J6L423)
